Toluene degradation - Frankia alni
KEGG pathway fal00623
Organism: Frankia alni (Prokaryotes > Bacteria > Actinomycetota > Frankia)
Projected from a reference pathway through KEGG orthologs, so not all of it need apply to this organism.
Class: Metabolism > Xenobiotics biodegradation and metabolism

## Reactions
  Benzyl alcohol => Benzaldehyde. Benzyl alcohol + NAD+ <=> Benzaldehyde + NADH + H+ (R01763, EC 1.1.1.90). Catalysed by aryl-alcohol dehydrogenase: xylB (FRAAL4756).
  3-Chloro-2-methyldienelactone => 3-Chloro-2-methylmaleylacetate. 3-Chloro-2-methyldienelactone + H2O <=> 3-Chloro-2-methylmaleylacetate (R09220, EC 3.1.1.45). Catalysed by carboxymethylenebutenolidase: FRAAL2875, FRAAL4887, FRAAL5270.
  2-Chloro-5-methyl-cis-dienelactone => 2-Chloro-5-methylmaleylacetate. 2-Chloro-5-methyl-cis-dienelactone + H2O <=> 2-Chloro-5-methylmaleylacetate (R09222, EC 3.1.1.45). Catalysed by carboxymethylenebutenolidase: FRAAL2875, FRAAL4887, FRAAL5270.
